# Protein homeostasis > ubiquitin-proteasome system > ubiquitin-fold protein deconjugation > ubiquitin deconjugation > UBP deubiquitinase activities > deubiquitinase (UBP24)

Organism: Hordeum vulgare
Source: MapMan bin assignment (PLAZA 5.0)

Genes assigned to this bin (1):
- Horvu_MOREX_2H01G148600

Identifier: 19.2.3.1.1.9
Parent bin: Protein homeostasis > ubiquitin-proteasome system > ubiquitin-fold protein deconjugation > ubiquitin deconjugation > UBP deubiquitinase activities
